# Protein biosynthesis > ribosome biogenesis > small ribosomal subunit (SSU) > SSU processome > pre-40S ribosomal subunit nuclear assembly > UtpC module > assembly factor (UTP22)

Organism: Carpinus fangiana
Source: MapMan bin assignment (PLAZA 5.0)

Genes assigned to this bin (2):
- Cfa004311
- Cfa025732

Identifier: 17.1.3.2.1.4.1
Parent bin: Protein biosynthesis > ribosome biogenesis > small ribosomal subunit (SSU) > SSU processome > pre-40S ribosomal subunit nuclear assembly > UtpC module
